Siroheme biosynthesis in Malassezia globosa CBS 7966

Class: Porphyrin-containing compound metabolism. Proteins placed by automatic annotation (unreviewed entries).

Sub-pathway: sirohydrochlorin from precorrin-2
Step 1 of 1: precorrin-2 dehydrogenase (EC 1.3.1.76). Genes: MGL_2195 (A8Q2H3)
  precorrin-2 + NAD(+) = sirohydrochlorin + NADH + 2 H(+) [RHEA:15613]
